Organism: Lotus japonicus
Source: MapMan bin assignment (PLAZA 5.0)

Remodeling factor (1):
Lj2g0008105

Methyltransferase (3):
Lj2g0020412 Lj3g0025806 Lj5g0006387

Regulatory cofactor (3):
Lj3g0003549, Lj4g0017507, LjContig00081g0001043

Chromomethylase (7):
Lj4g0017684, Lj5g0018302, Lj2g0012913, Lj2g0018357, Lj4g0005301, Lj5g0010349, Lj5g0026814

ASI1-AIPP1-EDM2 silencing regulator complex (6):
Lj3g0017925, Lj3g0000588, Lj6g0026788, Lj5g0017645, Lj1g0017255, Lj3g0022900

BRAT1-BRP1 anti-silencing regulator complex (2):
Lj3g0013945, Lj3g0013218

MapMan bin: Chromatin organisation > DNA methylation > RNA-independent DNA methylation
Identifier: 12.5.2
Parent bin: Chromatin organisation > DNA methylation
Child terms with annotated genes: Chromatin organisation > DNA methylation > RNA-independent DNA methylation > chromatin remodeling factor (DDM1) (1); Chromatin organisation > DNA methylation > RNA-independent DNA methylation > DNA methyltransferase (MET) (3); Chromatin organisation > DNA methylation > RNA-independent DNA methylation > regulatory cofactor (ORTH/VIM) (3); Chromatin organisation > DNA methylation > RNA-independent DNA methylation > DNA chromomethylase (CMT) (7); Chromatin organisation > DNA methylation > RNA-independent DNA methylation > ASI1-AIPP1-EDM2 chromatin silencing regulator complex (6); Chromatin organisation > DNA methylation > RNA-independent DNA methylation > BRAT1-BRP1 anti-silencing regulator complex (2)
